NADH dehydrogenase in Candidatus Roseilinea

Genome GCA_025998955.1 (Chloroflexota); 14 of 15 orthologous groups present.

- NuoB, NADH:ubiquinone oxidoreductase 20 kD subunit (chain B) or related Fe-S oxidoreductase (COG0377; EC 7.1.1.2): KatS3mg053_2479 (BCX04541.1, 160 aa), KatS3mg053_2842 (BCX04904.1, 220 aa)
  a ubiquinone + NADH + 5 H(+)(in) = a ubiquinol + NAD(+) + 4 H(+)(out)
- NuoD, NADH:ubiquinone oxidoreductase 49 kD subunit (chain D) (COG0649; EC 7.1.1.2): KatS3mg053_2477 (BCX04539.1, 429 aa), KatS3mg053_2843 (BCX04905.1, 676 aa)
  a ubiquinone + NADH + 5 H(+)(in) = a ubiquinol + NAD(+) + 4 H(+)(out)
- NuoK, NADH:ubiquinone oxidoreductase subunit 11 or 4L (chain K) (COG0713; EC 7.1.1.2): KatS3mg053_1371 (BCX03433.1, 108 aa), KatS3mg053_2468 (BCX04530.1, 100 aa)
  a ubiquinone + NADH + 5 H(+)(in) = a ubiquinol + NAD(+) + 4 H(+)(out)
- NuoA, NADH:ubiquinone oxidoreductase subunit 3 (chain A) (COG0838; EC 7.1.1.2): KatS3mg053_1374 (BCX03436.1, 118 aa), KatS3mg053_2480 (BCX04542.1, 123 aa)
  a ubiquinone + NADH + 5 H(+)(in) = a ubiquinol + NAD(+) + 4 H(+)(out)
- NuoJ, NADH:ubiquinone oxidoreductase subunit 6 (chain J) (COG0839; EC 7.1.1.2): KatS3mg053_1372 (BCX03434.1, 240 aa), KatS3mg053_2469 (BCX04531.1, 166 aa)
  a ubiquinone + NADH + 5 H(+)(in) = a ubiquinol + NAD(+) + 4 H(+)(out)
- NuoC, NADH:ubiquinone oxidoreductase 27 kD subunit (chain C) (COG0852; EC 7.1.1.2): KatS3mg053_2478 (BCX04540.1, 169 aa), KatS3mg053_2843 (BCX04905.1, 676 aa)
  a ubiquinone + NADH + 5 H(+)(in) = a ubiquinol + NAD(+) + 4 H(+)(out)
- NuoH, NADH:ubiquinone oxidoreductase subunit 1 (chain H) (COG1005; EC 7.1.1.2): KatS3mg053_1373 (BCX03435.1, 417 aa), KatS3mg053_2471 (BCX04533.1, 333 aa)
  a ubiquinone + NADH + 5 H(+)(in) = a ubiquinol + NAD(+) + 4 H(+)(out)
- NuoN, NADH:ubiquinone oxidoreductase subunit 2 (chain N) (COG1007; EC 7.1.1.2): KatS3mg053_0634 (BCX02696.1, 484 aa), KatS3mg053_1367 (BCX03429.1, 497 aa), KatS3mg053_3449 (BCX05511.1, 538 aa)
  a ubiquinone + NADH + 5 H(+)(in) = a ubiquinol + NAD(+) + 4 H(+)(out)
- NuoM, NADH:ubiquinone oxidoreductase subunit 4 (chain M) (COG1008; EC 7.1.1.2): KatS3mg053_1368 (BCX03430.1, 511 aa), KatS3mg053_1369 (BCX03431.1, 524 aa), KatS3mg053_2462 (BCX04524.1, 483 aa)
  a ubiquinone + NADH + 5 H(+)(in) = a ubiquinol + NAD(+) + 4 H(+)(out)
- NuoL, Membrane H+-translocase/NADH:ubiquinone oxidoreductase subunit 5 (chain L)/Multisubunit Na+/H+ antiporter, MnhA subunit (COG1009; EC 7.1.1.2): KatS3mg053_1370 (BCX03432.1, 727 aa), KatS3mg053_2466 (BCX04528.1, 631 aa), KatS3mg053_3356 (BCX05418.1, 1021 aa), KatS3mg053_3361 (BCX05423.1, 1005 aa)
  a ubiquinone + NADH + 5 H(+)(in) = a ubiquinol + NAD(+) + 4 H(+)(out)
- NuoG, NADH dehydrogenase/NADH:ubiquinone oxidoreductase 75 kD subunit (chain G) (COG1034; EC 7.1.1.2): KatS3mg053_2056 (BCX04118.1, 237 aa), KatS3mg053_2472 (BCX04534.1, 764 aa)
  a ubiquinone + NADH + 5 H(+)(in) = a ubiquinol + NAD(+) + 4 H(+)(out)
- NuoI, Formate hydrogenlyase subunit 6/NADH:ubiquinone oxidoreductase 23 kD subunit (chain I) (COG1143; EC 7.1.1.2): KatS3mg053_2470 (BCX04532.1, 174 aa), KatS3mg053_2844 (BCX04906.1, 268 aa)
  a ubiquinone + NADH + 5 H(+)(in) = a ubiquinol + NAD(+) + 4 H(+)(out)
- NuoF, NADH:ubiquinone oxidoreductase, NADH-binding 51 kD subunit (chain F) (COG1894; EC 7.1.1.2): KatS3mg053_2055 (BCX04117.1, 582 aa), KatS3mg053_2474 (BCX04536.1, 454 aa)
  a ubiquinone + NADH + 5 H(+)(in) = a ubiquinol + NAD(+) + 4 H(+)(out)
- NuoE, NADH:ubiquinone oxidoreductase 24 kD subunit (chain E) (COG1905; EC 7.1.1.2): KatS3mg053_2054 (BCX04116.1, 193 aa), KatS3mg053_2055 (BCX04117.1, 582 aa), KatS3mg053_2476 (BCX04538.1, 158 aa)
  a ubiquinone + NADH + 5 H(+)(in) = a ubiquinol + NAD(+) + 4 H(+)(out)
Not found in this genome: NDUFA12 (COG3761)
